Lysine degradation in Ralstonia solanacearum PSI07
Subsystem of Path2Models BMID000000141629, a genome-scale metabolic model of Ralstonia solanacearum PSI07. It holds 13 reactions and 30 genes.
The model assigns no subsystems; reactions are grouped by the KEGG pathway of their KEGG reaction, so a group may be only a fragment of its pathway. Arrows are two-way because the pipeline did not curate directions.

- H2O + crotonoyl-CoA(4-) ⇌ (S)-3-hydroxybutanoyl-CoA(4-) in the intracellular. (S)-3-Hydroxybutanoyl-CoA hydro-lyase (EC 4.2.1.-, 4.2.1.116, 4.2.1.17, 4.2.1.55), encoded by RPSI07_0632 or RPSI07_3106 or RPSI07_mp0572 or MetaCyc_GJJ9_3933_MONOMER.
- H(+) + NADH(2-) + acetoacetyl-CoA(4-) ⇌ (S)-3-hydroxybutanoyl-CoA(4-) + NAD(+) in the intracellular. (S)-3-Hydroxybutanoyl-CoA:NAD+ oxidoreductase (EC 1.1.1.157, 1.1.1.211, 1.1.1.35), encoded by RPSI07_1802 or RPSI07_2894 or RPSI07_1415 or RPSI07_3167.
- H2O + NAD(+) + 4-trimethylammoniobutanal ⇌ 2 H(+) + NADH(2-) + 4-(trimethylammonio)butanoate in the intracellular. 4-Trimethylammoniobutanal:NAD+ 1-oxidoreductase (EC 1.2.1.3, 1.2.1.47), encoded by RPSI07_0359 or RPSI07_1122 or RPSI07_3212 or RPSI07_mp1691.
- H(+) + NADH(2-) + crotonoyl-CoA(4-) ⇌ butanoyl-CoA + NAD(+) in the intracellular. Butanoyl-CoA:(acceptor) 2,3-oxidoreductase (EC 1.3.1.44, 1.3.8.1, 1.3.99.2), encoded by RPSI07_1406 or RPSI07_2822.
- CoA + acetoacetyl-CoA(4-) ⇌ 2 acetyl-CoA(4-) in the intracellular. Acetyl-CoA:acetyl-CoA C-acetyltransferase (EC 2.3.1.16, 2.3.1.9), encoded by RPSI07_1725 or RPSI07_1730 or RPSI07_1804 or RPSI07_2825 or RPSI07_3138.
- CoA + N(6)-acetyl-N(6)-hydroxy-L-lysine zwitterion ⇌ acetyl-CoA(4-) + N(6)-hydroxy-L-lysine zwitterion in the intracellular. Acetyl-CoA:N6-hydroxy-L-lysine 6-acetyltransferase (EC 2.3.1.102), no gene assigned.
- H2O + N(6)-hydroxy-L-lysine zwitterion + NADP(+) ⇌ dioxygen + NADPH + L-lysinium(1+) in the intracellular. L-lysine,NADPH:oxygen oxidoreductase (6-hydroxylating) (EC 1.14.13.59), encoded by RPSI07_mp1564 or MetaCyc_GJJ9_4949_MONOMER.
- H(+) + L-lysinium(1+) ⇌ CO(2) + cadaverine in the intracellular. L-lysine carboxy-lyase (cadaverine-forming) (EC 4.1.1.18), encoded by MetaCyc_GJJ9_1109_MONOMER.
- 2 H(+) + 2-oxoadipate(2-) + Enzyme N6-(lipoyl)lysine ⇌ CO(2) + [Dihydrolipoyllysine-residue succinyltransferase] S-glutaryldihydrolipoyllysine in the intracellular. 2-Oxoadipate:lipoamde 2-oxidoreductase(decarboxylating and acceptor-succinylating) (EC 1.2.4.2), encoded by RPSI07_2096.
- dihydrolipoylprotein + glutaryl-CoA(5-) ⇌ CoA + [Dihydrolipoyllysine-residue succinyltransferase] S-glutaryldihydrolipoyllysine in the intracellular. Glutaryl-CoA:dihydrolipoamide S-succinyltransferase (EC 2.3.1.61), encoded by RPSI07_2095.
- CO(2) + crotonoyl-CoA(4-) + a reduced electron-transfer flavoprotein ⇌ Electron-transferring flavoprotein + glutaryl-CoA(5-) in the intracellular. Glutaryl-CoA:(acceptor) 2,3-oxidoreductase (decarboxylating) (EC 1.3.8.6, 1.3.99.7), encoded by RPSI07_2584.
- 2-oxoglutarate + L-2-aminoadipate ⇌ 2-oxoadipate(2-) + L-glutamate in the intracellular. L-2-aminoadipate:2-oxoglutarate aminotransferase (EC 2.6.1.39), encoded by RPSI07_2410 or MetaCyc_GJJ9_365_MONOMER or MetaCyc_GJJ9_2798_MONOMER or MetaCyc_GJJ9_3388_MONOMER.
- a 2-oxocarboxylate + D-lysinium(1+) ⇌ a D-amino acid + 6-amino-2-oxohexanoic acid zwitterion in the intracellular. D-Lysine:2-oxocarboxylate aminotransferase (EC 2.6.1.21), encoded by RPSI07_mp0612.